EMBL GEMs Lactobacillus floricola DSM 23037 JCM 16512: Cell Envelope Biosynthesis
Organism: Lactobacillus floricola DSM 23037 JCM 16512
109 reactions and 25 genes.
The model file names no subsystems; reactions are grouped by the subsystem or pathway that their identifiers have in BiGG, VMH, KEGG or MetaCyc, so a group may be only a fragment of its pathway.

1. 3-oxoacyl-[acyl-carrier-protein] reductase (n-C4:0) (3OAR40), EC 1.1.1.100
   Acetoacetyl-ACP + H+ + NADPH <-> (3R)-3-Hydroxyacyl-[acyl-carrier protein] + NADP+  (cytosol)
   Genes: WP_056974782.1

2. 3-hydroxyacyl-[acyl-carrier-protein] dehydratase (n-C4:0) (3HAD40), EC 4.2.1.58
   (3R)-3-Hydroxyacyl-[acyl-carrier protein] -> But-2-enoyl-[acyl-carrier protein] + H2O  (cytosol)
   Genes: WP_056974778.1

3. Enoyl-[acyl-carrier-protein] reductase (NADH) (n-C4:0) (EAR40x), EC 2.3.1.-
   But-2-enoyl-[acyl-carrier protein] + H+ + NADH -> Butyryl-ACP (n-C4:0ACP) + NAD+  (cytosol)
   Genes: WP_056974788.1

4. 3-oxoacyl-[acyl-carrier-protein] synthase (n-C6:0) (3OAS60), EC 2.3.1.86
   Butyryl-ACP (n-C4:0ACP) + H+ + Malonyl-[acyl-carrier protein] -> 3-Oxohexanoyl-[acyl-carrier protein] + Acyl carrier protein + CO2  (cytosol)
   Genes: WP_056974258.1 or WP_056974783.1 or WP_056974819.1

5. 3-oxoacyl-[acyl-carrier-protein] reductase (n-C6:0) (3OAR60), EC 2.3.1.86
   3-Oxohexanoyl-[acyl-carrier protein] + H+ + NADPH <-> (R)-3-Hydroxyhexanoyl-[acyl-carrier protein] + NADP+  (cytosol)
   Genes: WP_056974782.1

6. 3-hydroxyacyl-[acyl-carrier-protein] dehydratase (n-C6:0) (3HAD60), EC 4.2.1.59
   (R)-3-Hydroxyhexanoyl-[acyl-carrier protein] -> H2O + Trans-Hex-2-enoyl-[acyl-carrier protein]  (cytosol)
   Genes: WP_056974778.1

7. Enoyl-[acyl-carrier-protein] reductase (NADH) (n-C6:0) (EAR60x), EC 2.3.1.-
   H+ + NADH + Trans-Hex-2-enoyl-[acyl-carrier protein] -> Hexanoyl-ACP (n-C6:0ACP) + NAD+  (cytosol)
   Genes: WP_056974788.1

8. 3-oxoacyl-[acyl-carrier-protein] synthase (n-C8:0) (3OAS80), EC 2.3.1.86
   H+ + Hexanoyl-ACP (n-C6:0ACP) + Malonyl-[acyl-carrier protein] -> 3-Oxooctanoyl-[acyl-carrier protein] + Acyl carrier protein + CO2  (cytosol)
   Genes: WP_056974258.1 or WP_056974783.1 or WP_056974819.1

9. 3-oxoacyl-[acyl-carrier-protein] reductase (n-C8:0) (3OAR80), EC 2.3.1.86
   3-Oxooctanoyl-[acyl-carrier protein] + H+ + NADPH <-> (R)-3-Hydroxyoctanoyl-[acyl-carrier protein] + NADP+  (cytosol)
   Genes: WP_056974782.1

10. 3-hydroxyacyl-[acyl-carrier-protein] dehydratase (n-C8:0) (3HAD80), EC 4.2.1.59
   (R)-3-Hydroxyoctanoyl-[acyl-carrier protein] -> H2O + Trans-Oct-2-enoyl-[acyl-carrier protein]  (cytosol)
   Genes: WP_056974778.1

11. Enoyl-[acyl-carrier-protein] reductase (NADH) (n-C8:0) (EAR80x), EC 2.3.1.-
   H+ + NADH + Trans-Oct-2-enoyl-[acyl-carrier protein] -> NAD+ + Octanoyl-ACP (n-C8:0ACP)  (cytosol)
   Genes: WP_056974788.1

12. 3-oxoacyl-[acyl-carrier-protein] synthase (n-C10:0) (3OAS100), EC 2.3.1.86
   H+ + Malonyl-[acyl-carrier protein] + Octanoyl-ACP (n-C8:0ACP) -> 3-Oxodecanoyl-[acyl-carrier protein] + Acyl carrier protein + CO2  (cytosol)
   Genes: WP_056974258.1 or WP_056974783.1 or WP_056974819.1

13. 3-oxoacyl-[acyl-carrier-protein] reductase (n-C10:0) (3OAR100), EC 2.3.1.86
   3-Oxodecanoyl-[acyl-carrier protein] + H+ + NADPH <-> (R)-3-Hydroxydecanoyl-[acyl-carrier protein] + NADP+  (cytosol)
   Genes: WP_056974782.1

14. 3-hydroxyacyl-[acyl-carrier-protein] dehydratase (n-C10:0) (3HAD100), EC 4.2.1.59
   (R)-3-Hydroxydecanoyl-[acyl-carrier protein] -> H2O + Trans-Dec-2-enoyl-[acyl-carrier protein]  (cytosol)
   Genes: WP_056974778.1

15. Enoyl-[acyl-carrier-protein] reductase (NADH) (n-C10:0) (EAR100x), EC 2.3.1.-
   H+ + NADH + Trans-Dec-2-enoyl-[acyl-carrier protein] -> Decanoyl-ACP (n-C10:0ACP) + NAD+  (cytosol)
   Genes: WP_056974788.1

16. 3-oxoacyl-[acyl-carrier-protein] synthase (n-C12:0) (3OAS120), EC 2.3.1.86
   Decanoyl-ACP (n-C10:0ACP) + H+ + Malonyl-[acyl-carrier protein] -> 3-Oxododecanoyl-[acyl-carrier protein] + Acyl carrier protein + CO2  (cytosol)
   Genes: WP_056974258.1 or WP_056974783.1 or WP_056974819.1

17. 3-oxoacyl-[acyl-carrier-protein] reductase (n-C12:0) (3OAR120), EC 2.3.1.86
   3-Oxododecanoyl-[acyl-carrier protein] + H+ + NADPH <-> (R)-3-Hydroxydodecanoyl-[acyl-carrier protein] + NADP+  (cytosol)
   Genes: WP_056974782.1

18. 3-hydroxyacyl-[acyl-carrier-protein] dehydratase (n-C12:0) (3HAD120), EC 4.2.1.59
   (R)-3-Hydroxydodecanoyl-[acyl-carrier protein] -> H2O + Trans-Dodec-2-enoyl-[acyl-carrier protein]  (cytosol)
   Genes: WP_056974778.1

19. Enoyl-[acyl-carrier-protein] reductase (NADH) (n-C12:0) (EAR120x), EC 2.3.1.-
   H+ + NADH + Trans-Dodec-2-enoyl-[acyl-carrier protein] -> Dodecanoyl-ACP (n-C12:0ACP) + NAD+  (cytosol)
   Genes: WP_056974788.1

20. 3-oxoacyl-[acyl-carrier-protein] synthase (n-C14:0) (3OAS140), EC 2.3.1.86
   Dodecanoyl-ACP (n-C12:0ACP) + H+ + Malonyl-[acyl-carrier protein] -> 3-Oxotetradecanoyl-[acyl-carrier protein] + Acyl carrier protein + CO2  (cytosol)
   Genes: WP_056974258.1 or WP_056974783.1 or WP_056974819.1

21. 3-oxoacyl-[acyl-carrier-protein] reductase (n-C14:0) (3OAR140), EC 2.3.1.86
   3-Oxotetradecanoyl-[acyl-carrier protein] + H+ + NADPH <-> (R)-3-Hydroxytetradecanoyl-[acyl-carrier protein] + NADP+  (cytosol)
   Genes: WP_056974782.1

22. 3-hydroxyacyl-[acyl-carrier-protein] dehydratase (n-C14:0) (3HAD140), EC 4.2.1.59
   (R)-3-Hydroxytetradecanoyl-[acyl-carrier protein] -> H2O + Trans-Tetradec-2-enoyl-[acyl-carrier protein]  (cytosol)
   Genes: WP_056974778.1

23. Enoyl-[acyl-carrier-protein] reductase (NADH) (n-C14:0) (EAR140x), EC 2.3.1.-
   H+ + NADH + Trans-Tetradec-2-enoyl-[acyl-carrier protein] -> Myristoyl-ACP (n-C14:0ACP) + NAD+  (cytosol)
   Genes: WP_056974788.1

24. 3-oxoacyl-[acyl-carrier-protein] synthase (n-C16:0) (3OAS160), EC 2.3.1.86
   H+ + Malonyl-[acyl-carrier protein] + Myristoyl-ACP (n-C14:0ACP) -> 3-Oxohexadecanoyl-[acyl-carrier protein] + Acyl carrier protein + CO2  (cytosol)
   Genes: WP_056974258.1 or WP_056974783.1 or WP_056974819.1

25. 3-oxoacyl-[acyl-carrier-protein] reductase (n-C16:0) (3OAR160), EC 2.3.1.86
   3-Oxohexadecanoyl-[acyl-carrier protein] + H+ + NADPH <-> R-3-hydroxypalmitoyl-[acyl-carrier protein] + NADP+  (cytosol)
   Genes: WP_056974782.1

26. 3-hydroxyacyl-[acyl-carrier-protein] dehydratase (n-C16:0) (3HAD160), EC 4.2.1.59
   R-3-hydroxypalmitoyl-[acyl-carrier protein] -> H2O + Trans-Hexadec-2-enoyl-[acyl-carrier protein]  (cytosol)
   Genes: WP_056974778.1

27. Enoyl-[acyl-carrier-protein] reductase (NADH) (n-C16:0) (EAR160x), EC 1.3.1.9
   H+ + NADH + Trans-Hexadec-2-enoyl-[acyl-carrier protein] -> NAD+ + Palmitoyl-ACP (n-C16:0ACP)  (cytosol)
   Genes: WP_056974788.1

28. 3-oxoacyl-[acyl-carrier-protein] synthase (n-C18:0) (3OAS180), EC 2.3.1.41
   H+ + Malonyl-[acyl-carrier protein] + Palmitoyl-ACP (n-C16:0ACP) -> 3-Oxooctadecanoyl-[acyl-carrier protein] + Acyl carrier protein + CO2  (cytosol)
   Genes: WP_056974258.1 or WP_056974783.1 or WP_056974819.1

29. 3-oxoacyl-[acyl-carrier-protein] reductase (n-C18:0) (3OAR180), EC 1.1.1.100
   3-Oxooctadecanoyl-[acyl-carrier protein] + H+ + NADPH <-> (R)-3-Hydroxyoctadecanoyl-[acyl-carrier protein] + NADP+  (cytosol)
   Genes: WP_056974782.1

30. 3-hydroxyacyl-[acyl-carrier-protein] dehydratase (n-C18:0) (3HAD180), EC 4.2.1.61
   (R)-3-Hydroxyoctadecanoyl-[acyl-carrier protein] -> H2O + Trans-octadec-2-enoyl-[acyl-carrier protein]  (cytosol)
   Genes: WP_056974778.1

31. Enoyl-[acyl-carrier-protein] reductase (NADH) (n-C18:0) (EAR180x), EC 1.3.1.9
   H+ + NADH + Trans-octadec-2-enoyl-[acyl-carrier protein] -> NAD+ + Octadecanoyl-ACP (n-C18:0ACP)  (cytosol)
   Genes: WP_056974788.1

32. Enoyl-[acyl-carrier-protein] reductase (NADPH) (n-C18:0) (EAR180y), EC 1.3.1.10
   H+ + NADPH + Trans-octadec-2-enoyl-[acyl-carrier protein] -> NADP+ + Octadecanoyl-ACP (n-C18:0ACP)  (cytosol)
   Genes: WP_056974788.1

33. Acyl-[acyl-carrier-protein] synthetase (n-C14:0) (AACPS1), EC 6.2.1.20
   Acyl carrier protein + ATP + Tetradecanoate (n-C14:0) -> AMP + Myristoyl-ACP (n-C14:0ACP) + Diphosphate  (cytosol)

34. Acyl-[acyl-carrier-protein] synthetase  (n-C14:1) (AACPS2), EC 6.2.1.20
   Acyl carrier protein + ATP + Tetradecenoate (n-C14:1) -> AMP + Diphosphate + Cis-tetradec-7-enoyl-[acyl-carrier protein] (n-C14:1)  (cytosol)

35. 3-oxoacyl-[acyl-carrier-protein] synthase (n-C16:1) (3OAS161), EC 2.3.1.41
   H+ + Malonyl-[acyl-carrier protein] + Cis-tetradec-7-enoyl-[acyl-carrier protein] (n-C14:1) -> 3-oxo-cis-palm-9-eoyl-[acyl-carrier protein] + Acyl carrier protein + CO2  (cytosol)
   Genes: WP_056974258.1 or WP_056974783.1 or WP_056974819.1

36. 3-oxoacyl-[acyl-carrier-protein] reductase (n-C16:1) (3OAR161), EC 1.1.1.100
   3-oxo-cis-palm-9-eoyl-[acyl-carrier protein] + H+ + NADPH -> (R)-3-hydroxy-cis-palm-9-eoyl-[acyl-carrier protein] + NADP+  (cytosol)
   Genes: WP_056974782.1

37. 3-hydroxyacyl-[acyl-carrier-protein] dehydratase (n-C16:1) (3HAD161), EC 4.2.1.61
   (R)-3-hydroxy-cis-palm-9-eoyl-[acyl-carrier protein] -> H2O + Trans-3-cis-9-palmitoleoyl-[acyl-carrier protein]  (cytosol)
   Genes: WP_056974778.1

38. Enoyl-[acyl-carrier-protein] reductase (NADH) (n-C16:1) (EAR161x), EC 1.3.1.9
   H+ + NADH + Trans-3-cis-9-palmitoleoyl-[acyl-carrier protein] -> Cis-hexadec-9-enoyl-[acyl-carrier protein] (n-C16:1) + NAD+  (cytosol)
   Genes: WP_056974788.1

39. 3-oxoacyl-[acyl-carrier-protein] synthase (n-C18:1) (3OAS181), EC 2.3.1.179
   H+ + Cis-hexadec-9-enoyl-[acyl-carrier protein] (n-C16:1) + Malonyl-[acyl-carrier protein] -> 3-oxo-cis-vacc-11-enoyl-[acyl-carrier protein] + Acyl carrier protein + CO2  (cytosol)
   Genes: WP_056974258.1 or WP_056974783.1 or WP_056974819.1

40. 3-oxoacyl-[acyl-carrier-protein] reductase (n-C18:1) (3OAR181), EC 1.1.1.100
   3-oxo-cis-vacc-11-enoyl-[acyl-carrier protein] + H+ + NADPH -> (R)-3-hydroxy-cis-vacc-11-enoyl-[acyl-carrier protein] + NADP+  (cytosol)
   Genes: WP_056974782.1

41. 3-hydroxyacyl-[acyl-carrier-protein] dehydratase (n-C18:1) (3HAD181), EC 4.2.1.61
   (R)-3-hydroxy-cis-vacc-11-enoyl-[acyl-carrier protein] -> H2O + Trans-3-cis-11-vacceoyl-[acyl-carrier protein]  (cytosol)
   Genes: WP_056974778.1

42. Enoyl-[acyl-carrier-protein] reductase (NADH) (n-C18:1) (EAR181x), EC 1.3.1.9
   H+ + NADH + Trans-3-cis-11-vacceoyl-[acyl-carrier protein] -> NAD+ + Cis-octadec-11-enoyl-[acyl-carrier protein] (n-C18:1)  (cytosol)
   Genes: WP_056974788.1

43. Enoyl-[acyl-carrier-protein] reductase (NADPH) (n-C18:1) (EAR181y), EC 1.3.1.10
   H+ + NADPH + Trans-3-cis-11-vacceoyl-[acyl-carrier protein] -> NADP+ + Cis-octadec-11-enoyl-[acyl-carrier protein] (n-C18:1)  (cytosol)
   Genes: WP_056974788.1

44. Acyl-[acyl-carrier-protein] synthetase  (n-C16:0) (AACPS3), EC 6.2.1.20
   Acyl carrier protein + ATP + Hexadecanoate (n-C16:0) -> AMP + Palmitoyl-ACP (n-C16:0ACP) + Diphosphate  (cytosol)

45. Acyl-[acyl-carrier-protein] synthetase  (n-C16:1) (AACPS4)
   Acyl carrier protein + ATP + Hexadecenoate (n-C16:1) -> AMP + Cis-hexadec-9-enoyl-[acyl-carrier protein] (n-C16:1) + Diphosphate  (cytosol)

46. Acyl-[acyl-carrier-protein] synthetase  (n-C18:1) (AACPS5)
   Acyl carrier protein + ATP + Octadecenoate (n-C18:1) -> AMP + Cis-octadec-11-enoyl-[acyl-carrier protein] (n-C18:1) + Diphosphate  (cytosol)

47. Acyl-[acyl-carrier-protein] synthetase  (n-C12:0) (AACPS7), EC 6.2.1.
   Acyl carrier protein + ATP + Dodecanoate (n-C12:0) -> AMP + Dodecanoyl-ACP (n-C12:0ACP) + Diphosphate  (cytosol)

48. Enoyl-[acyl-carrier-protein] reductase (NADPH) (n-C16:1) (EAR161y), EC 1.3.1.10
   H+ + NADPH + Trans-3-cis-9-palmitoleoyl-[acyl-carrier protein] -> Cis-hexadec-9-enoyl-[acyl-carrier protein] (n-C16:1) + NADP+  (cytosol)
   Genes: WP_056974788.1

49. Enoyl-[acyl-carrier-protein] reductase (NADPH) (n-C16:0) (EAR160y), EC 1.3.1.10
   H+ + NADPH + Trans-Hexadec-2-enoyl-[acyl-carrier protein] -> NADP+ + Palmitoyl-ACP (n-C16:0ACP)  (cytosol)
   Genes: WP_056974788.1

50. Enoyl-[acyl-carrier-protein] reductase (NADPH) (n-C14:0) (EAR140y), EC 2.3.1.86
   H+ + NADPH + Trans-Tetradec-2-enoyl-[acyl-carrier protein] -> Myristoyl-ACP (n-C14:0ACP) + NADP+  (cytosol)
   Genes: WP_056974788.1

51. Enoyl-[acyl-carrier-protein] reductase (NADPH) (n-C12:0) (EAR120y), EC 2.3.1.86
   H+ + NADPH + Trans-Dodec-2-enoyl-[acyl-carrier protein] -> Dodecanoyl-ACP (n-C12:0ACP) + NADP+  (cytosol)
   Genes: WP_056974788.1

52. Enoyl-[acyl-carrier-protein] reductase (NADPH) (n-C10:0) (EAR100y), EC 2.3.1.86
   H+ + NADPH + Trans-Dec-2-enoyl-[acyl-carrier protein] -> Decanoyl-ACP (n-C10:0ACP) + NADP+  (cytosol)
   Genes: WP_056974788.1

53. Trans-2-decenoyl-ACP isomerase (T2DECAI)
   Trans-Dec-2-enoyl-[acyl-carrier protein] <-> Cis-dec-3-enoyl-[acyl-carrier protein] (n-C10:1)  (cytosol)

54. 3-oxoacyl-[acyl-carrier-protein] synthase (n-C12:1) (3OAS121), EC 2.3.1.41
   Cis-dec-3-enoyl-[acyl-carrier protein] (n-C10:1) + H+ + Malonyl-[acyl-carrier protein] -> 3-oxo-cis-dodec-5-enoyl-[acyl-carrier protein] + Acyl carrier protein + CO2  (cytosol)
   Genes: WP_056974258.1 or WP_056974783.1 or WP_056974819.1

55. 3-oxoacyl-[acyl-carrier-protein] reductase (n-C12:1) (3OAR121), EC 1.1.1.100
   3-oxo-cis-dodec-5-enoyl-[acyl-carrier protein] + H+ + NADPH -> (R)-3-hydroxy-cis-dodec-5-enoyl-[acyl-carrier protein] + NADP+  (cytosol)
   Genes: WP_056974782.1

56. 3-hydroxyacyl-[acyl-carrier-protein] dehydratase (n-C12:1) (3HAD121), EC 4.2.1.61
   (R)-3-hydroxy-cis-dodec-5-enoyl-[acyl-carrier protein] -> H2O + Trans-3-cis-5-dodecenoyl-[acyl-carrier protein]  (cytosol)
   Genes: WP_056974778.1

57. Enoyl-[acyl-carrier-protein] reductase (NADH) (n-C12:1) (EAR121x), EC 1.3.1.9
   H+ + NADH + Trans-3-cis-5-dodecenoyl-[acyl-carrier protein] -> Cis-dodec-5-enoyl-[acyl-carrier protein] (n-C12:1) + NAD+  (cytosol)
   Genes: WP_056974788.1

58. 3-oxoacyl-[acyl-carrier-protein] synthase (n-C14:1) (3OAS141), EC 2.3.1.41
   Cis-dodec-5-enoyl-[acyl-carrier protein] (n-C12:1) + H+ + Malonyl-[acyl-carrier protein] -> 3-oxo-cis-myristol-7-eoyl-[acyl-carrier protein] + Acyl carrier protein + CO2  (cytosol)
   Genes: WP_056974258.1 or WP_056974783.1 or WP_056974819.1

59. 3-oxoacyl-[acyl-carrier-protein] reductase (n-C14:1) (3OAR141), EC 1.1.1.100
   3-oxo-cis-myristol-7-eoyl-[acyl-carrier protein] + H+ + NADPH -> (R)-3-hydroxy-cis-myristol-7-eoyl-[acyl-carrier protein] + NADP+  (cytosol)
   Genes: WP_056974782.1

60. 3-hydroxyacyl-[acyl-carrier-protein] dehydratase (n-C14:1) (3HAD141), EC 4.2.1.61
   (R)-3-hydroxy-cis-myristol-7-eoyl-[acyl-carrier protein] -> H2O + Trans-3-cis-7-myristoleoyl-[acyl-carrier protein]  (cytosol)
   Genes: WP_056974778.1

61. Enoyl-[acyl-carrier-protein] reductase (NADH) (n-C14:1) (EAR141x), EC 1.3.1.9
   H+ + NADH + Trans-3-cis-7-myristoleoyl-[acyl-carrier protein] -> NAD+ + Cis-tetradec-7-enoyl-[acyl-carrier protein] (n-C14:1)  (cytosol)
   Genes: WP_056974788.1

62. Enoyl-[acyl-carrier-protein] reductase (NADPH) (n-C14:1) (EAR141y), EC 1.3.1.10
   H+ + NADPH + Trans-3-cis-7-myristoleoyl-[acyl-carrier protein] -> NADP+ + Cis-tetradec-7-enoyl-[acyl-carrier protein] (n-C14:1)  (cytosol)
   Genes: WP_056974788.1

63. Enoyl-[acyl-carrier-protein] reductase (NADPH) (n-C12:1) (EAR121y), EC 1.3.1.10
   H+ + NADPH + Trans-3-cis-5-dodecenoyl-[acyl-carrier protein] -> Cis-dodec-5-enoyl-[acyl-carrier protein] (n-C12:1) + NADP+  (cytosol)
   Genes: WP_056974788.1

64. Enoyl-[acyl-carrier-protein] reductase (NADPH) (n-C8:0) (EAR80y), EC 2.3.1.86
   H+ + NADPH + Trans-Oct-2-enoyl-[acyl-carrier protein] -> NADP+ + Octanoyl-ACP (n-C8:0ACP)  (cytosol)
   Genes: WP_056974788.1

65. Enoyl-[acyl-carrier-protein] reductase (NADPH) (n-C6:0) (EAR60y), EC 2.3.1.86
   H+ + NADPH + Trans-Hex-2-enoyl-[acyl-carrier protein] -> Hexanoyl-ACP (n-C6:0ACP) + NADP+  (cytosol)
   Genes: WP_056974788.1

66. Enoyl-[acyl-carrier-protein] reductase (NADPH) (n-C4:0) (EAR40y), EC 2.3.1.86
   But-2-enoyl-[acyl-carrier protein] + H+ + NADPH -> Butyryl-ACP (n-C4:0ACP) + NADP+  (cytosol)
   Genes: WP_056974788.1

67. D-alanine-D-alanine ligase (reversible) (ALAALAr), EC 6.3.2.4
   2 D-Alanine + ATP <-> ADP + D-Alanyl-D-alanine + H+ + Phosphate  (cytosol)
   Genes: WP_056974062.1

68. UDP-N-acetylmuramoyl-L-alanyl-D-glutamyl-meso-2,6-diaminopimeloyl-D-alanyl-D-alanine synthetase (UGMDDS), EC 6.3.2.10
   D-Alanyl-D-alanine + ATP + UDP-N-acetylmuramoyl-L-alanyl-D-gamma-glutamyl-meso-2,6-diaminopimelate -> ADP + H+ + Phosphate + UDP-N-acetylmuramoyl-L-alanyl-D-glutamyl-meso-2,6-diaminopimeloyl-D-alanyl-D-alanine  (cytosol)
   Genes: WP_056974600.1

69. Phospho-N-acetylmuramoyl-pentapeptide-transferase (meso-2,6-diaminopimelate) (PAPPT3), EC 2.7.8.13
   Undecaprenyl phosphate + UDP-N-acetylmuramoyl-L-alanyl-D-glutamyl-meso-2,6-diaminopimeloyl-D-alanyl-D-alanine -> Undecaprenyl-diphospho-N-acetylmuramoyl-L-alanyl-D-glutamyl-meso-2,6-diaminopimeloyl-D-alanyl-D-alanine + UMP  (cytosol)
   Genes: WP_056974913.1

70. UDP-N-acetylglucosamine-N-acetylmuramyl-(pentapeptide)pyrophosphoryl-undecaprenol N-acetylglucosamine transferase (UAGPT3), EC 2.4.1.227
   UDP-N-acetyl-D-glucosamine + Undecaprenyl-diphospho-N-acetylmuramoyl-L-alanyl-D-glutamyl-meso-2,6-diaminopimeloyl-D-alanyl-D-alanine -> H+ + Undecaprenyl-diphospho-N-acetylmuramoyl-(N-acetylglucosamine)-L-ala-D-glu-meso-2,6-diaminopimeloyl-D-ala-D-ala + UDP  (cytosol)
   Genes: WP_056974914.1

71. Fatty-acid-CoA thioesterase (tetradecanoate) (FACOAE140), EC 3.1.2.2
   H2O + Tetradecanoyl-CoA (n-C14:0CoA) -> CoA + H+ + Tetradecanoate (n-C14:0)  (cytosol)
   Genes: WP_082618817.1

72. Fatty-acid-CoA thioesterase (hexadecanoate) (FACOAE160), EC 3.1.2.22
   H2O + Palmitoyl-CoA (n-C16:0CoA) -> CoA + H+ + Hexadecanoate (n-C16:0)  (cytosol)
   Genes: WP_082618817.1

73. Fatty-acid-CoA ligase (tetradecenoate transport via vectoral Co-A coupling) (FACOAL141t2pp)
   ATP [cytosol] + CoA [cytosol] + H+ [periplasm] + Tetradecenoate (n-C14:1) [periplasm] -> AMP [cytosol] + H+ [cytosol] + Diphosphate [cytosol] + Tetradecenoyl-CoA (n-C14:1CoA) [cytosol]

74. Fatty-acid-CoA thioesterase (tetradecenoate) (FACOAE141)
   H2O + Tetradecenoyl-CoA (n-C14:1CoA) -> CoA + H+ + Tetradecenoate (n-C14:1)  (cytosol)

75. Fatty-acid-CoA ligase (hexadecenoate transport via vectoral Co-A coupling) (FACOAL161t2pp)
   ATP [cytosol] + CoA [cytosol] + H+ [periplasm] + Hexadecenoate (n-C16:1) [periplasm] -> AMP [cytosol] + H+ [cytosol] + Hexadecenoyl-CoA (n-C16:1CoA) [cytosol] + Diphosphate [cytosol]

76. Fatty-acid-CoA thioesterase (hexadecenoate) (FACOAE161)
   H2O + Hexadecenoyl-CoA (n-C16:1CoA) -> CoA + H+ + Hexadecenoate (n-C16:1)  (cytosol)
   Genes: WP_082618817.1

77. Glucosamine-1-phosphate N-acetyltransferase (G1PACT), EC 2.3.1.157
   Acetyl-CoA + D-Glucosamine 1-phosphate -> N-Acetyl-D-glucosamine 1-phosphate + CoA + H+  (cytosol)
   Genes: WP_056974620.1

78. UDP-N-acetylglucosamine diphosphorylase (UAGDP), EC 2.7.7.23
   N-Acetyl-D-glucosamine 1-phosphate + H+ + UTP -> Diphosphate + UDP-N-acetyl-D-glucosamine  (cytosol)
   Genes: WP_056974620.1

79. UDP-N-acetylglucosamine 1-carboxyvinyltransferase (UAGCVT), EC 2.5.1.7
   Phosphoenolpyruvate + UDP-N-acetyl-D-glucosamine -> Phosphate + UDP-N-acetyl-3-O-(1-carboxyvinyl)-D-glucosamine  (cytosol)
   Genes: WP_056974606.1

80. UDP-N-acetylenolpyruvoylglucosamine reductase (UAPGR), EC 1.3.1.98
   H+ + NADPH + UDP-N-acetyl-3-O-(1-carboxyvinyl)-D-glucosamine -> NADP+ + UDP-N-acetylmuramate  (cytosol)
   Genes: WP_056974836.1

81. UDP-N-acetylmuramoyl-L-alanine synthetase (UAMAS), EC 6.3.2.8
   L-Alanine + ATP + UDP-N-acetylmuramate -> ADP + H+ + Phosphate + UDP-N-acetylmuramoyl-L-alanine  (cytosol)
   Genes: WP_056975217.1

82. UDP-N-acetylmuramoyl-L-alanyl-D-glutamate synthetase (UAMAGS), EC 6.3.2.9
   ATP + D-Glutamate + UDP-N-acetylmuramoyl-L-alanine -> ADP + H+ + Phosphate + UDP-N-acetylmuramoyl-L-alanyl-D-glutamate  (cytosol)
   Genes: WP_082618859.1

83. UDP-N-acetylmuramoyl-L-alanyl-D-glutamyl-meso-2,6-diaminopimelate synthetase (UAAGDS), EC 6.3.2.13
   Meso-2,6-Diaminoheptanedioate + ATP + UDP-N-acetylmuramoyl-L-alanyl-D-glutamate -> ADP + H+ + Phosphate + UDP-N-acetylmuramoyl-L-alanyl-D-gamma-glutamyl-meso-2,6-diaminopimelate  (cytosol)
   Genes: WP_056974010.1 or WP_056974876.1

84. Alpha-D-glucose cytidylyltransferase (G1PCTYT), EC 2.7.7.33
   CTP + D-Glucose 1-phosphate + H+ <-> Diphosphate + CDP-glucose  (cytosol)

85. CDP glucose 4 6 dehydratase (CDPGLC46DH), EC 4.2.1.45
   CDP-glucose -> H2O + CDP-4-dehydro-6-deoxy-D-glucose  (cytosol)

86. CDP 4 dehydro 6 deoxyglucose reductase (CDP4D6DGLCRx)
   H+ + NADH + CDP-4-dehydro-6-deoxy-D-glucose -> H2O + NAD+ + CDP-4-dehydro-3-6-dideoxy-D-glucose  (cytosol)

87. CDP abequose synthase (CDPABEQS)
   H+ + NADH + CDP-4-dehydro-3-6-dideoxy-D-glucose -> NAD+ + CDP-abequose  (cytosol)

88. Glucose-1-phosphate thymidylyltransferase (G1PTT), EC 2.7.7.24
   DTTP + D-Glucose 1-phosphate + H+ -> DTDPglucose + Diphosphate  (cytosol)

89. DTDPglucose 4,6-dehydratase (TDPGDH), EC 4.2.1.46
   DTDPglucose -> DTDP-4-dehydro-6-deoxy-D-glucose + H2O  (cytosol)

90. DTDP-4-dehydrorhamnose 3,5-epimerase (TDPDRE), EC 5.1.3.13
   DTDP-4-dehydro-6-deoxy-D-glucose -> DTDP-4-dehydro-6-deoxy-L-mannose  (cytosol)

91. DTDP-4-dehydrorhamnose reductase (TDPDRR), EC 1.1.1.133
   DTDP-4-dehydro-6-deoxy-L-mannose + H+ + NADPH -> DTDP-L-rhamnose + NADP+  (cytosol)

92. UTP-glucose-1-phosphate uridylyltransferase (irreversible) (GALUi), EC 2.7.7.9
   D-Glucose 1-phosphate + H+ + UTP -> Diphosphate + UDPglucose  (cytosol)
   Genes: WP_056974346.1

93. Glutamine-fructose-6-phosphate transaminase (GF6PTA), EC 2.6.1.16
   D-Fructose 6-phosphate + L-Glutamine -> D-Glucosamine 6-phosphate + L-Glutamate  (cytosol)
   Genes: WP_056974844.1

94. Phosphoglucosamine mutase (PGAMT), EC 5.4.2.10
   D-Glucosamine 1-phosphate <-> D-Glucosamine 6-phosphate  (cytosol)
   Genes: WP_056974843.1

95. Glutamate racemase (GLUR), EC 5.1.1.3
   D-Glutamate <-> L-Glutamate  (cytosol)
   Genes: WP_056974377.1

96. Mannose-1-phosphate guanylyltransferase (GDP) (MAN1PT2), EC 2.7.7.22
   GDP + H+ + D-Mannose 1-phosphate -> GDP-D-mannose + Phosphate  (cytosol)

97. Murein D,D-carboxypeptidase (murein5p3p) (periplasm) (MDDCP5ex), EC 3.4.16.4
   H2O + Two linked disacharide pentapeptide and tripeptide murein units (uncrosslinked, middle of chain) -> D-Alanine + Two linked disacharide tetrapeptide and tripeptide murein units (uncrosslinked, middle of chain)  (extracellular space)
   Genes: WP_056974009.1

98. Murein polymerizing transglycosylase (MPTGex)
   2 Undecaprenyl-diphospho-N-acetylmuramoyl-(N-acetylglucosamine)-L-ala-D-glu-meso-2,6-diaminopimeloyl-D-ala-D-ala -> 2 H+ + Two linked disacharide pentapeptide murein units (uncrosslinked, middle of chain) + 2 Undecaprenyl diphosphate  (extracellular space)
   Genes: WP_056975050.1

99. Murein crosslinking transpeptidase 1A:(A2pm->D-ala) (periplasm) (MCTP1Aex)
   Two linked disacharide pentapeptide murein units (uncrosslinked, middle of chain) -> D-Alanine + Two disacharide linked murein units, pentapeptide crosslinked tetrapeptide (A2pm->D-ala) (middle of chain)  (extracellular space)
   Genes: WP_056975050.1

100. Murein D,D-carboxypeptidase (murein5px4p) (periplasm) (MDDCP1ex), EC 3.4.16.4
   H2O + Two disacharide linked murein units, pentapeptide crosslinked tetrapeptide (A2pm->D-ala) (middle of chain) -> D-Alanine + Two disacharide linked murein units, tetrapeptide corsslinked tetrapeptide (A2pm->D-ala) (middle of chain)  (extracellular space)
   Genes: WP_056974009.1

101. Murein crosslinking transpeptidase 1B:(A2pm->A2pm) (periplasm) (MCTP1Bex)
   Two linked disacharide pentapeptide murein units (uncrosslinked, middle of chain) -> D-Alanyl-D-alanine + Two disacharide linked murein units, pentapeptide corsslinked tripeptide (A2pm->A2pm) (middle of chain)  (extracellular space)
   Genes: WP_056975050.1

102. Murein D,D-carboxypeptidase (murein5p5p) (periplasm) (MDDCP3ex), EC 3.4.16.4
   H2O + Two linked disacharide pentapeptide murein units (uncrosslinked, middle of chain) -> D-Alanine + Two linked disacharide pentapeptide and tetrapeptide murein units (uncrosslinked, middle of chain)  (extracellular space)
   Genes: WP_056974009.1

103. Murein D,D-carboxypeptidase (murein5p4p) (periplasm) (MDDCP4ex), EC 3.4.16.4
   H2O + Two linked disacharide pentapeptide and tetrapeptide murein units (uncrosslinked, middle of chain) -> D-Alanine + Two linked disacharide tetrapeptide murein units (uncrosslinked, middle of chain)  (extracellular space)
   Genes: WP_056974009.1

104. Murein polymerizing transglycosylase 2 (three linked units) (MPTG2ex)
   Two linked disacharide pentapeptide murein units (uncrosslinked, middle of chain) + Undecaprenyl-diphospho-N-acetylmuramoyl-(N-acetylglucosamine)-L-ala-D-glu-meso-2,6-diaminopimeloyl-D-ala-D-ala -> H+ + Three linked disacharide pentapeptide murein units (uncrosslinked, middle of chain) + Undecaprenyl diphosphate  (extracellular space)
   Genes: WP_056975050.1

105. Murein crosslinking transpeptidase 1A:(A2pm->D-ala) (periplasm) (MCTP2Aex)
   Three linked disacharide pentapeptide murein units (uncrosslinked, middle of chain) -> 2 D-Alanine + Three disacharide linked murein units (pentapeptide crosslinked tetrapeptide (A2pm->D-ala) tetrapeptide corsslinked tetrapeptide (A2pm->D-ala)) (middle of chain)  (extracellular space)
   Genes: WP_056975050.1

106. Murein D,D-carboxypeptidase (murein5px4px4p) (periplasm) (MDDCP2ex), EC 3.4.16.4
   H2O + Three disacharide linked murein units (pentapeptide crosslinked tetrapeptide (A2pm->D-ala) tetrapeptide corsslinked tetrapeptide (A2pm->D-ala)) (middle of chain) -> D-Alanine + Three disacharide linked murein units (tetrapeptide crosslinked tetrapeptide (A2pm->D-ala) & tetrapeptide corsslinked tetrapeptide (A2pm->D-ala)) (middle of chain)  (extracellular space)
   Genes: WP_056974009.1

107. Undecaprenyl-diphosphatase (periplasm) (UDCPDPex)
   H2O + Undecaprenyl diphosphate -> H+ + Phosphate + Undecaprenyl phosphate  (extracellular space)
   Genes: WP_056974455.1

108. O-antigen Acetyl-Transferase (OACT)
   Acetyl-CoA + Undecaprenyl diphosphate galactose-rhamnose-mannose-abequose -> CoA + Undecaprenyl diphosphate galactose-rhamnose-mannose-abequose-acetyl  (cytosol)

109. Undecaprenyl-diphosphatase (UDCPDP)
   H2O + Undecaprenyl diphosphate -> H+ + Phosphate + Undecaprenyl phosphate  (cytosol)
   Genes: WP_056974455.1

Genes: WP_056974778.1, WP_056974782.1, WP_056974258.1, WP_056974783.1, WP_056974819.1, WP_056974062.1, WP_056974788.1, WP_082618817.1, WP_056974620.1, WP_056974346.1, WP_056974844.1, WP_056974377.1, WP_056975050.1, WP_056974009.1, WP_056974913.1, WP_056974843.1, WP_056974010.1, WP_056974876.1, WP_056974606.1, WP_056974914.1, WP_082618859.1, WP_056975217.1, WP_056974836.1, WP_056974455.1, WP_056974600.1